beta-Alanine metabolism - Sinorhizobium prairiense
KEGG pathway spre00410
Organism: Sinorhizobium prairiense (Prokaryotes > Bacteria > Alphaproteobacteria > Sinorhizobium)
Projected from a reference pathway through KEGG orthologs, so not all of it need apply to this organism.
Only part of this genome's gene assignments is listed here.
Class: Metabolism > Metabolism of other amino acids

## Reactions
Propenoyl-CoA <=> 3-Hydroxypropionyl-CoA. 3-Hydroxypropionyl-CoA <=> Propenoyl-CoA + H2O (R03045, EC 4.2.1.17). Catalysed by enoyl-CoA hydratase: N0Q91_16100.
3-Oxopropanoate => Acetyl-CoA. 3-Oxopropanoate + CoA + NAD+ <=> Acetyl-CoA + CO2 + NADH + H+ (R00705, EC 1.2.1.18, 1.2.1.27). Catalysed by malonate-semialdehyde dehydrogenase (acetylating) / methylmalonate-semialdehyde dehydrogenase: N0Q91_14345.
3-Oxopropanoate => Acetyl-CoA. 3-Oxopropanoate + CoA + NADP+ <=> Acetyl-CoA + CO2 + NADPH + H+ (R00706, EC 1.2.1.18). Catalysed by malonate-semialdehyde dehydrogenase (acetylating) / methylmalonate-semialdehyde dehydrogenase: N0Q91_14345.
beta-Alanine => Pantothenate. ATP + (R)-Pantoate + beta-Alanine <=> AMP + Diphosphate + Pantothenate (R02473, EC 6.3.2.1). Catalysed by pantoate--beta-alanine ligase: panC (N0Q91_06700).
5,6-Dihydrouracil <=> Uracil. 5,6-Dihydrouracil + NAD+ <=> Uracil + NADH + H+ (R00977, EC 1.3.1.1). Catalysed by dihydropyrimidine dehydrogenase (NAD+) subunit PreA: preA (N0Q91_05200).
